TCA cycle in Porphyrobacter LM 6

Genome GCF_001720465.1 (Alphaproteobacteria); 11 of 16 orthologous groups present.

- GltA, Citrate synthase (COG0372; EC 2.3.3.16): BG023_RS05665 (WP_069309589.1, 259 aa), BG023_RS09895 (WP_069310300.1, 428 aa)
  oxaloacetate + acetyl-CoA + H2O = citrate + CoA + H(+)
- AcnA, Aconitase A (COG1048; EC 4.2.1.3): BG023_RS03940 (WP_069309309.1, 890 aa)
  citrate = D-threo-isocitrate
- Icd, Isocitrate dehydrogenase (COG0538; EC 1.1.1.42): BG023_RS10950 (WP_069310484.1, 407 aa)
  D-threo-isocitrate + NADP(+) = 2-oxoglutarate + CO2 + NADPH
- LeuB, Isocitrate dehydrogenase (COG0473; EC 1.1.1.42): BG023_RS14575 (WP_083234668.1, 352 aa)
  D-threo-isocitrate + NADP(+) = 2-oxoglutarate + CO2 + NADPH
- SucA, 2-oxoglutarate dehydrogenase complex, dehydrogenase (E1) component (COG0567; EC 1.2.4.2): BG023_RS11175 (WP_069310522.1, 931 aa)
  N(6)-[(R)-lipoyl]-L-lysyl-[protein] + 2-oxoglutarate + H(+) = N(6)-[(R)-S(8)-succinyldihydrolipoyl]-L-lysyl-[protein] + CO2
- SucD, Succinyl-CoA synthetase, alpha subunit (COG0074; EC 6.2.1.5): BG023_RS11170 (WP_069310521.1, 296 aa)
  succinate + ATP + CoA = succinyl-CoA + ADP + phosphate
- SucC, Succinyl-CoA synthetase, beta subunit (COG0045; EC 6.2.1.5): BG023_RS02555 (WP_257784905.1, 434 aa)
  succinate + ATP + CoA = succinyl-CoA + ADP + phosphate
- SdhA, Succinate dehydrogenase, flavoprotein subunit (COG1053; EC 1.3.5.1): BG023_RS01435 (WP_069308870.1, 539 aa), BG023_RS10420 (WP_069311261.1, 605 aa)
  a quinone + succinate = fumarate + a quinol
- SdhB/FrdB, Succinate dehydrogenase, Fe-S protein subunit (COG0479; EC 1.3.5.1): BG023_RS10110 (WP_069310340.1, 263 aa)
  a quinone + succinate = fumarate + a quinol
- FumC, Fumarase hydratase, class II (COG0114; EC 4.2.1.2): BG023_RS02020 (WP_069308973.1, 468 aa)
  (S)-malate = fumarate + H2O
- Mdh, Malate dehydrogenase (COG0039; EC 1.1.1.37): BG023_RS11160 (WP_069310519.1, 320 aa)
  (S)-malate + NAD(+) = oxaloacetate + NADH + H(+)
Not found in this genome: AcnB (COG1049), IcdM (COG2838), TtdA (COG1951), FumA (COG1838), AllD (COG2055)
